Neuroactive ligand signaling - Pongo pygmaeus (Bornean orangutan)
KEGG pathway ppyg04082
Organism: Pongo pygmaeus (Bornean orangutan) (Eukaryotes > Animals > Mammals > Primates)
Derived from the reference map by orthology, which does not show that the pathway is active here.
Class: Environmental Information Processing > Signaling molecules and interaction

Interactions and regulation (reference wiring, genes placed by orthology)
L-Glutamate is linked to GRM1/GRM5, GRM2 group (GRM2, GRM3, GRM4, GRM6, GRM7, GRM8), GRIN3A group (GRIN3A, GRIN3B, GRIN1, GRIN2A, GRIN2B, GRIN2C, GRIN2D), GRIA1 group (GRIA1, GRIA2, GRIA3, GRIA4), GRIK1 group (GRIK1, GRIK2, GRIK3, GRIK4, GRIK5) and SLC1A1 group (SLC1A1, SLC1A2, SLC1A3, SLC1A6, SLC1A7) (relation type not given).
GRM1/GRM5 activates 129044246 [GNAQ] and GNAS/129021438 [GNAS].
129044246 [GNAQ] activates PLCB3 group (PLCB3, PLCB2, PLCB4, PLCB1).
PLCB3 group is linked to PRKCA/PRKCB/PRKCG via Diacylglycerol.
GNAS/129021438 [GNAS] activates ADCY1 group (ADCY1, ADCY2, ADCY3, ADCY5, ADCY6, ADCY7, ADCY8, ADCY9, ADCY4).
ADCY1 group is linked to PRKACA/PRKACB/PRKACG via 3',5'-Cyclic AMP.
GRM2 group activates GNB5 group (GNB5, GNAI3, GNAI2, GNAI1, GNAO1, GNB1, GNB2, GNG3, GNG4, GNG5B, GNG5, GNG7, GNG10, GNG11, GNGT1, GNGT2, GNG13, GNG12, GNG8, 129008246 [GNG5], 129011312 [GNG5]).
GNB5 group inhibits ADCY2 group (ADCY1, ADCY2, ADCY3, ADCY5, ADCY6, ADCY7, ADCY8, ADCY9, ADCY4, GABRR3, GABRR1, GABRR2).
Calcium cation/Sodium cation is linked to GRIN3A group (relation type not given).
Sodium cation is linked to GRIA1 group (relation type not given).
L-Adrenaline/L-Noradrenaline is linked to ADRA1D/ADRA1B/ADRA1A, ADRB1/ADRB2, ADRA2A/ADRA2B/ADRA2C and SLC6A2 (relation type not given).
ADRA1D/ADRA1B/ADRA1A activates GNA11/129044246 [GNAQ].
GNA11/129044246 [GNAQ] activates PLCB3 group.
ADRA2A/ADRA2B/ADRA2C activates GNB5 group.
GNB5 group inhibits ADCY1 group.
ADRB1/ADRB2 activates GNAS/129021438 [GNAS].
L-Adrenaline/L-Noradrenaline is linked to SLC18A2/SLC18A1 (relation type not given).
Sodium cation/Calcium cation is linked to GRIK1 group (relation type not given).
L-Glutamate is linked to SLC17A6/SLC17A8/SLC17A7 (relation type not given).
Histamine is linked to HRH1, HRH2 and HRH3 (relation type not given).
HRH3 activates GNB5 group.
HRH2 activates GNAS/129021438 [GNAS].
HRH1 activates GNA11/129044246 [GNAQ].
Histamine is linked to SLC18A2/SLC18A1 (relation type not given).
4-Aminobutanoate is linked to GABBR1/GABBR2, GABRR3 group (GABRR3, GABRR1, GABRR2, GABRA5, GABRA3, GABRA2, GABRA4, GABRA6, GABRA1, GABRB3, GABRB1, GABRB2, GABRD, GABRE, GABRG3, GABRG1, GABRG2, GABRP, GABRQ) and SLC6A1 group (SLC6A1, SLC6A11, SLC6A12, SLC6A13) (relation type not given).
GABBR1/GABBR2 activates GNB5 group.
Glycine is linked to GLRA1/GLRB/GLRA3 and SLC6A9/129007715 [SLC6A5_9]/129007858 [SLC6A5_9] (relation type not given).
Cl- is linked to GLRA1/GLRB/GLRA3 (relation type not given).
4-Aminobutanoate is linked to SLC32A1 (relation type not given).
ATP/ADP/UTP is linked to P2RY1 group (P2RY1, P2RY2, P2RY4, P2RY6) (relation type not given).
P2RY1 group activates GNA11/129044246 [GNAQ].
Acetylcholine is linked to CHRM1/CHRM3/CHRM5, CHRM2/CHRM4 and CHRNA3 group (CHRNA3, CHRNA4, CHRNA7, CHRNB2, CHRNB4, CHRNA6) (relation type not given).
CHRM2/CHRM4 activates GNB5 group.
CHRM1/CHRM3/CHRM5 activates GNA11/129044246 [GNAQ].
Glycine is linked to SLC32A1 (relation type not given).
ADP/UDP-glucose is linked to P2RY13/P2RY12/P2RY14 (relation type not given).
P2RY13/P2RY12/P2RY14 activates GNB5 group.
ATP is linked to P2RX2 group (P2RX2, P2RX1, P2RX3, P2RX4, P2RX5, P2RX6) (relation type not given).
ATP is linked to ADORA1/129021336 [ADORA3] (relation type not given).
ADORA1/129021336 [ADORA3] activates GNAS/129021438 [GNAS].
Adenosine is linked to ADORA2A/ADORA2B (relation type not given).
ADORA2A/ADORA2B activates GNB5 group.
Sodium cation/Calcium cation is linked to P2RX2 group (relation type not given).
ACHE is linked to CHAT via Choline.
CHAT is linked to SLC18A3 via Acetylcholine.
Sodium cation/Calcium cation is linked to CHRNA3 group (relation type not given).
POMC activates MC3R/MC4R.
MC3R/MC4R activates GNAS/129021438 [GNAS].
ATP is linked to SLC17A9 (relation type not given).
Dopamine is linked to DRD1, DRD5, DRD2/DRD3/DRD4 and SLC6A3 (relation type not given).
DRD1 activates 129044246 [GNAQ].
DRD2/DRD3/DRD4 activates GNB5 group.
GNB5 group inhibits ADCY5.
DRD5 activates GNAL/GNAS/129021438 [GNAS].
GNAL/GNAS/129021438 [GNAS] activates ADCY5.
ADCY5 is linked to PRKACA/PRKACB/PRKACG via 3',5'-Cyclic AMP.
Dopamine is linked to SLC18A2/SLC18A1 (relation type not given).
AGRP inhibits MC3R/MC4R.
POMC activates OGFR group (OGFR, OGFRL1, OPRD1, OPRK1, OPRL1, OPRM1).
OGFR group activates GNB5 group.
PDYN activates OGFR group.
PENK activates OGFR group.
PNOC activates OGFR group.
TAC4/TAC1 activates TACR1.
TACR1 activates GNA11/129044246 [GNAQ].
Serotonin is linked to HTR2A/HTR2C/HTR2B, HTR4/HTR6/HTR7, HTR1F group (HTR1F, HTR1A, HTR1B, HTR1E, HTR1D, HTR5A, 129031251 [HTR5]), HTR3A group (HTR3A, HTR3B, HTR3E, HTR3C, HTR3D, 129032972 [HTR3]) and SLC6A4 (relation type not given).
HTR1F group activates GNB5 group.
HTR4/HTR6/HTR7 activates GNAS/129021438 [GNAS].
HTR2A/HTR2C/HTR2B activates GNA11/129044246 [GNAQ].
TAC1 activates TACR2.
TACR2 activates GNA11/129044246 [GNAQ].
TAC3 activates TACR3.
TACR3 activates GNA11/129044246 [GNAQ].
Sodium cation is linked to HTR3A group (relation type not given).
Serotonin is linked to SLC18A2/SLC18A1 (relation type not given).

Genes
CHAT (129006060): (RefSeq) choline O-acetyltransferase [K00623; EC 2.3.1.6]
ACHE (129041130): (RefSeq) acetylcholinesterase isoform X2 [K01049; EC 3.1.1.7]
PRKCA (129018207): (RefSeq) protein kinase C alpha type isoform X1 [K02677; EC 2.7.11.13]
CHRM1 (129008885): muscarinic acetylcholine receptor M1 [K04129]
CHRM2 (129040998): muscarinic acetylcholine receptor M2 isoform X2 [K04130]
CHRM3 (129012523): muscarinic acetylcholine receptor M3 [K04131]
CHRM4 (129008042): muscarinic acetylcholine receptor M4 [K04132]
CHRM5 (129013794): muscarinic acetylcholine receptor M5 [K04133]
ADRA1A (129042467): alpha-1A adrenergic receptor isoform X1 [K04135]
ADRA1B (129037203): alpha-1B adrenergic receptor [K04136]
ADRA1D (129021912): alpha-1D adrenergic receptor [K04137]
ADRA2A (129006649): alpha-2A adrenergic receptor [K04138]
ADRA2B (129030841): alpha-2B adrenergic receptor [K04139]
ADRA2C (129035602): alpha-2C adrenergic receptor [K04140]
ADRB1 (129045280): beta-1 adrenergic receptor [K04141]
ADRB2 (129037462): beta-2 adrenergic receptor [K04142]
DRD1 (129036655): D(1A) dopamine receptor [K04144]
DRD2 (129008843): D(2) dopamine receptor isoform X1 [K04145]
DRD3 (129033792): D(3) dopamine receptor isoform X1 [K04146]
DRD4 (129007185): D(4) dopamine receptor [K04147]
HRH1 (129033196): histamine H1 receptor [K04149]
HRH2 (129037176): histamine H2 receptor [K04150]
HRH3 (129022101): histamine H3 receptor isoform X1 [K04151]
HTR1F (129033930): 5-hydroxytryptamine receptor 1F [K04153]
HTR1A (129037483): 5-hydroxytryptamine receptor 1A [K04153]
HTR1B (129039316): 5-hydroxytryptamine receptor 1B [K04153]
HTR1E (129039392): 5-hydroxytryptamine receptor 1E [K04153]
HTR1D (129042037): 5-hydroxytryptamine receptor 1D [K04153]
HTR2A (129011549): 5-hydroxytryptamine receptor 2A isoform X3 [K04157]
HTR2C (129025232): 5-hydroxytryptamine receptor 2C isoform X1 [K04157]
HTR2B (129031365): 5-hydroxytryptamine receptor 2B isoform X1 [K04157]
HTR4 (129036803): 5-hydroxytryptamine receptor 4 [K04160]
129031251: 5-hydroxytryptamine receptor 5 [K04161]
HTR5A (129041355): 5-hydroxytryptamine receptor 5A [K04161]
HTR6 (129045131): 5-hydroxytryptamine receptor 6 [K04162]
HTR7 (129006334): 5-hydroxytryptamine receptor 7 [K04163]
MC3R (129022090): melanocortin receptor 3 [K04201]
MC4R (129018967): melanocortin receptor 4 [K04202]
OPRD1 (129042222): delta-type opioid receptor isoform X1 [K04213]
OPRK1 (129043017): kappa-type opioid receptor isoform X1 [K04214]
OPRM1 (129038040): mu-type opioid receptor isoform X1 [K04215]
OPRL1 (129021853): nociceptin receptor isoform X1 [K04216]
TACR1 (129030823): substance-P receptor [K04222]
TACR2 (129006683): substance-K receptor [K04223]
TACR3 (129035395): neuromedin-K receptor [K04224]
ADORA1 (129017100): adenosine receptor A1 isoform X1 [K04265]
ADORA2A (129022940): adenosine receptor A2a [K04266]
ADORA2B (129016874): adenosine receptor A2b [K04267]
129021336: adenosine receptor A3 [K04268]
P2RY2 (129008538): P2Y purinoceptor 2 [K04269]
P2RY1 (129033922): P2Y purinoceptor 1 [K04270]
P2RY4 (129023873): P2Y purinoceptor 4 [K04271]
P2RY6 (129008539): P2Y purinoceptor 6 isoform X1 [K04272]
P2RY12 (129032672): P2Y purinoceptor 12 [K04298]
P2RY14 (129032673): P2Y purinoceptor 14 [K04299]
PRKACA (129019356): (RefSeq) cAMP-dependent protein kinase catalytic subunit alpha isoform X1 [K04345; EC 2.7.11.11]
PRKACB (129034992): (RefSeq) cAMP-dependent protein kinase catalytic subunit beta isoform X1 [K04345; EC 2.7.11.11]
PRKACG (129044040): (RefSeq) cAMP-dependent protein kinase catalytic subunit gamma [K04345; EC 2.7.11.11]
GNG12 (129034026): guanine nucleotide-binding protein G(I)/G(S)/G(O) subunit gamma-12 [K04347]
GNAO1 (129015388): guanine nucleotide-binding protein G(o) subunit alpha [K04534]
GNB1 (129010336): guanine nucleotide-binding protein G(I)/G(S)/G(T) subunit beta-1 [K04536]
GNB2 (129041120): guanine nucleotide-binding protein G(I)/G(S)/G(T) subunit beta-2 [K04537]
GNB5 (129013946): guanine nucleotide-binding protein subunit beta-5 [K04539]
GNG3 (129008134): guanine nucleotide-binding protein G(I)/G(S)/G(O) subunit gamma-3 [K04540]
GNG4 (129016032): guanine nucleotide-binding protein G(I)/G(S)/G(O) subunit gamma-4 [K04541]
129008246: guanine nucleotide-binding protein G(I)/G(S)/G(O) subunit gamma-5 [K04542]
129011312: guanine nucleotide-binding protein G(I)/G(S)/G(O) subunit gamma-5 [K04542]
GNG5B (129025374): guanine nucleotide-binding protein G(I)/G(S)/G(O) subunit gamma-5 [K04542]
GNG5 (129031809): guanine nucleotide-binding protein G(I)/G(S)/G(O) subunit gamma-5 [K04542]
GNG7 (129020731): guanine nucleotide-binding protein G(I)/G(S)/G(O) subunit gamma-7 [K04543]
GNG8 (129021175): guanine nucleotide-binding protein G(I)/G(S)/G(O) subunit gamma-8 [K04544]
GNG10 (129043674): guanine nucleotide-binding protein G(I)/G(S)/G(O) subunit gamma-10 [K04545]
GNG11 (129041352): guanine nucleotide-binding protein G(I)/G(S)/G(O) subunit gamma-11 [K04546]
GNG13 (129016211): guanine nucleotide-binding protein G(I)/G(S)/G(O) subunit gamma-13 [K04547]
GNGT1 (129041406): guanine nucleotide-binding protein G(T) subunit gamma-T1 [K04548]
GNGT2 (129018370): guanine nucleotide-binding protein G(I)/G(S)/G(O) subunit gamma-T2 [K04549]
GRM1 (129037936): metabotropic glutamate receptor 1 isoform X1 [K04603]
GRM5 (129007940): metabotropic glutamate receptor 5 isoform X1 [K04604]
GRM2 (129032553): metabotropic glutamate receptor 2 isoform X1 [K04605]
GRM3 (129041257): metabotropic glutamate receptor 3 isoform X1 [K04606]
GRM4 (129038556): metabotropic glutamate receptor 4 isoform X2 [K04607]
GRM6 (129036471): metabotropic glutamate receptor 6 [K04608]
GRM7 (129033736): metabotropic glutamate receptor 7 isoform X3 [K04609]
GRM8 (129040964): metabotropic glutamate receptor 8 isoform X1 [K04610]
GABBR1 (129038390): gamma-aminobutyric acid type B receptor subunit 1 isoform X1 [K04615]
GABBR2 (129044310): gamma-aminobutyric acid type B receptor subunit 2 isoform X1 [K04615]
GNAI3 (129019407): guanine nucleotide-binding protein G(i) subunit alpha [K04630]
GNAI2 (129032636): guanine nucleotide-binding protein G(i) subunit alpha [K04630]
GNAI1 (129040364): guanine nucleotide-binding protein G(i) subunit alpha [K04630]
129021438: guanine nucleotide-binding protein G(s) subunit alpha [K04632]
GNAS (129021439): guanine nucleotide-binding protein G(s) subunit alpha [K04632]
GNAL (129018752): guanine nucleotide-binding protein G(olf) subunit alpha [K04633]
129044246: guanine nucleotide-binding protein G(q) subunit alpha [K04634]
GNA11 (129020216): guanine nucleotide-binding protein subunit alpha-11 [K04635]
CHRNA3 (129013999): neuronal acetylcholine receptor subunit alpha-3 isoform X1 [K04805]
CHRNA4 (129021617): neuronal acetylcholine receptor subunit alpha-4 isoform X1 [K04806]
CHRNA6 (129043130): neuronal acetylcholine receptor subunit alpha-6 isoform X1 [K04808]
CHRNA7 (129014718): neuronal acetylcholine receptor subunit alpha-7 isoform X1 [K04809]
CHRNB2 (129018661): neuronal acetylcholine receptor subunit beta-2 isoform X1 [K04813]
CHRNB4 (129014001): neuronal acetylcholine receptor subunit beta-4 isoform X1 [K04815]
HTR3A (129008880): 5-hydroxytryptamine receptor 3 [K04819]
HTR3B (129008913): 5-hydroxytryptamine receptor 3 [K04819]
129032972: 5-hydroxytryptamine receptor 3 [K04819]
HTR3E (129033097): 5-hydroxytryptamine receptor 3 [K04819]
HTR3C (129033099): 5-hydroxytryptamine receptor 3 [K04819]
HTR3D (129033101): 5-hydroxytryptamine receptor 3 [K04819]
SLC6A1 (129033198): (RefSeq) sodium- and chloride-dependent GABA transporter 1 [K05034]
SLC6A2 (129015012): (RefSeq) sodium-dependent noradrenaline transporter isoform X1 [K05035]
SLC6A3 (129037482): (RefSeq) sodium-dependent dopamine transporter isoform X1 [K05036]
SLC6A4 (129018190): (RefSeq) sodium-dependent serotonin transporter [K05037]
129007715: sodium- and chloride-dependent glycine transporter 2 [K05038]
129007858: sodium- and chloride-dependent glycine transporter 2-like [K05038]
SLC6A9 (129038206): (RefSeq) sodium- and chloride-dependent glycine transporter 1 isoform X1 [K05038]
SLC6A11 (129033200): (RefSeq) sodium- and chloride-dependent GABA transporter 3 isoform X1 [K05044]
SLC6A12 (129009524): (RefSeq) sodium- and chloride-dependent betaine transporter [K05045]
SLC6A13 (129009527): (RefSeq) sodium- and chloride-dependent GABA transporter 2 isoform X1 [K05046]
GABRA5 (129014461): gamma-aminobutyric acid receptor subunit alpha-5 [K05175]
GABRA3 (129025204): gamma-aminobutyric acid receptor subunit alpha-3 [K05175]
GABRA2 (129035541): gamma-aminobutyric acid receptor subunit alpha-2 isoform X2 [K05175]
GABRA4 (129035571): gamma-aminobutyric acid receptor subunit alpha-4 [K05175]
GABRA6 (129036734): gamma-aminobutyric acid receptor subunit alpha-6 isoform X1 [K05175]
GABRA1 (129037372): gamma-aminobutyric acid receptor subunit alpha-1 [K05175]
GABRB3 (129014301): gamma-aminobutyric acid receptor subunit beta-3 isoform X1 [K05181]
GABRB1 (129035411): gamma-aminobutyric acid receptor subunit beta-1 isoform X1 [K05181]
GABRB2 (129037219): gamma-aminobutyric acid receptor subunit beta-2 isoform X2 [K05181]
GABRD (129010275): gamma-aminobutyric acid receptor subunit delta [K05184]
GABRE (129024914): gamma-aminobutyric acid receptor subunit epsilon isoform X3 [K05185]
GABRG3 (129014250): gamma-aminobutyric acid receptor subunit gamma-3 isoform X2 [K05186]
GABRG1 (129035700): gamma-aminobutyric acid receptor subunit gamma-1 [K05186]
GABRG2 (129037349): gamma-aminobutyric acid receptor subunit gamma-2 isoform X1 [K05186]
GABRP (129037480): gamma-aminobutyric acid receptor subunit pi isoform X1 [K05189]
GABRR3 (129033791): gamma-aminobutyric acid receptor subunit rho-3 [K05190]
GABRR1 (129038312): gamma-aminobutyric acid receptor subunit rho-1 isoform X1 [K05190]
GABRR2 (129038314): gamma-aminobutyric acid receptor subunit rho-2 [K05190]
GABRQ (129024357): gamma-aminobutyric acid receptor subunit theta [K05192]
GLRA1 (129036414): glycine receptor subunit alpha-1 isoform X1 [K05193]
GLRA3 (129035242): glycine receptor subunit alpha-3 isoform X1 [K05195]
GLRB (129035649): glycine receptor subunit beta [K05196]
GRIA1 (129036993): glutamate receptor 1 isoform X1 [K05197]
GRIA2 (129035351): glutamate receptor 2 isoform X1 [K05198]
GRIA3 (129024407): glutamate receptor 3 isoform X3 [K05199]
GRIA4 (129008164): glutamate receptor 4 isoform X1 [K05200]
GRIK1 (129022320): glutamate receptor ionotropic, kainate 1 isoform X1 [K05201]
GRIK2 (129037930): glutamate receptor ionotropic, kainate 2 isoform X1 [K05202]
GRIK3 (129012686): glutamate receptor ionotropic, kainate 3 isoform X1 [K05203]
GRIK4 (129008208): glutamate receptor ionotropic, kainate 4 [K05204]
GRIK5 (129019862): glutamate receptor ionotropic, kainate 5 [K05205]
GRIN1 (129044054): glutamate receptor ionotropic, NMDA 1 isoform X1 [K05208]
GRIN2A (129015235): glutamate receptor ionotropic, NMDA 2A isoform X1 [K05209]
GRIN2B (129010410): glutamate receptor ionotropic, NMDA 2B isoform X1 [K05210]
GRIN2C (129016693): glutamate receptor ionotropic, NMDA 2C isoform X1 [K05211]
GRIN2D (129021195): glutamate receptor ionotropic, NMDA 2D isoform X1 [K05212]
GRIN3A (129044301): glutamate receptor ionotropic, NMDA 3A isoform X2 [K05213]
GRIN3B (129026084): glutamate receptor ionotropic, NMDA 3B isoform X2 [K05214]
P2RX1 (129018096): P2X purinoceptor 1 isoform X1 [K05215]
P2RX2 (129010521): P2X purinoceptor 2 isoform X1 [K05216]
P2RX3 (129007436): P2X purinoceptor 3 isoform X1 [K05217]
P2RX4 (129009709): P2X purinoceptor 4 isoform X2 [K05218]
P2RX5 (129018089): P2X purinoceptor 5 isoform X1 [K05219]
P2RX6 (129022862): P2X purinoceptor 6 isoform X2 [K05221]
POMC (129030398): pro-opiomelanocortin [K05228]
AGRP (129015631): (RefSeq) agouti-related protein [K05231]
TAC1 (129041353): protachykinin-1 isoform X3 [K05239]
TAC3 (129009668): tachykinin-3 [K05240]
TAC4 (129017413): tachykinin-4 isoform X1 [K05241]
SLC1A1 (129043845): (RefSeq) excitatory amino acid transporter 3 isoform X1 [K05612]
SLC1A2 (129008109): (RefSeq) excitatory amino acid transporter 2 isoform X2 [K05613]
SLC1A3 (129036109): (RefSeq) excitatory amino acid transporter 1 isoform X1 [K05614]
SLC1A6 (129019775): (RefSeq) excitatory amino acid transporter 4 [K05617]
SLC1A7 (129036377): (RefSeq) LOW QUALITY PROTEIN: excitatory amino acid transporter 5 [K05618]
DRD5 (129035213): D(1B) dopamine receptor [K05840]
PLCB3 (129008805): (RefSeq) 1-phosphatidylinositol 4,5-bisphosphate phosphodiesterase beta-3 [K05858; EC 3.1.4.11]
PLCB2 (129014406): (RefSeq) 1-phosphatidylinositol 4,5-bisphosphate phosphodiesterase beta-2 isoform X1 [K05858; EC 3.1.4.11]
PLCB4 (129021599): (RefSeq) 1-phosphatidylinositol 4,5-bisphosphate phosphodiesterase beta-4 isoform X5 [K05858; EC 3.1.4.11]
PLCB1 (129022097): (RefSeq) 1-phosphatidylinositol 4,5-bisphosphate phosphodiesterase beta-1 isoform X2 [K05858; EC 3.1.4.11]
ADCY1 (129040360): (RefSeq) adenylate cyclase type 1 [K08041; EC 4.6.1.1]
ADCY2 (129036477): (RefSeq) adenylate cyclase type 2 isoform X1 [K08042; EC 4.6.1.1]
ADCY3 (129030192): (RefSeq) adenylate cyclase type 3 isoform X1 [K08043; EC 4.6.1.1]
ADCY4 (129012612): (RefSeq) adenylate cyclase type 4 isoform X1 [K08044; EC 4.6.1.1]
ADCY5 (129032789): (RefSeq) adenylate cyclase type 5 isoform X1 [K08045; EC 4.6.1.1]
ADCY6 (129009382): (RefSeq) adenylate cyclase type 6 isoform X2 [K08046; EC 4.6.1.1]
ADCY7 (129015265): (RefSeq) adenylate cyclase type 7 [K08047; EC 4.6.1.1]
ADCY8 (129043074): (RefSeq) adenylate cyclase type 8 isoform X1 [K08048; EC 4.6.1.1]
ADCY9 (129016354): (RefSeq) adenylate cyclase type 9 isoform X2 [K08049; EC 4.6.1.1]
SLC18A2 (129006353): (RefSeq) synaptic vesicular amine transporter [K08155]
SLC18A1 (129042624): (RefSeq) chromaffin granule amine transporter isoform X1 [K08155]
P2RY13 (129032671): P2Y purinoceptor 13 isoform X1 [K08388]
SLC17A6 (129008884): (RefSeq) vesicular glutamate transporter 2 isoform X1 [K12302]
SLC17A8 (129010152): (RefSeq) vesicular glutamate transporter 3 isoform X1 [K12302]
SLC17A7 (129020206): (RefSeq) vesicular glutamate transporter 1 [K12302]
SLC17A9 (129021961): (RefSeq) voltage-gated purine nucleotide uniporter SLC17A9 isoform X2 [K12303]
SLC5A7 (129030459): (RefSeq) high affinity choline transporter 1 [K14387]
SLC18A3 (129006059): (RefSeq) vesicular acetylcholine transporter [K14636]
SLC32A1 (129022114): (RefSeq) vesicular inhibitory amino acid transporter [K15015]
PDYN (129021722): proenkephalin-B [K15840]
PENK (129042647): proenkephalin-A isoform X1 [K18832]
PRKCB (129015694): (RefSeq) protein kinase C beta type isoform X1 [K19662; EC 2.7.11.13]
PRKCG (129019849): (RefSeq) protein kinase C gamma type [K19663; EC 2.7.11.13]
PNOC (129042604): prepronociceptin isoform X2 [K25696]
OGFR (129021955): opioid growth factor receptor isoform X1 [K27951]
OGFRL1 (129038336): opioid growth factor receptor-like protein 1 isoform X1 [K27951]
